IMP biosynthesis via salvage pathway in Parasporobacterium paucivorans DSM 15970

Class: Purine metabolism. Proteins placed by automatic annotation (unreviewed entries).

Sub-pathway: IMP from hypoxanthine
Step 1 of 1: hypoxanthine phosphoribosyltransferase (EC 2.4.2.8). Genes: SAMN02745691_00587 (A0A1M6CTX0)
  IMP + diphosphate = hypoxanthine + 5-phospho-alpha-D-ribose 1-diphosphate [RHEA:17973]
  GMP + diphosphate = guanine + 5-phospho-alpha-D-ribose 1-diphosphate [RHEA:25424]
